Dorso-ventral axis formation - Nothobranchius furzeri (turquoise killifish)
KEGG pathway nfu04320
Organism: Nothobranchius furzeri (turquoise killifish) (Eukaryotes > Animals > Fishes > other Teleostei)
Derived from the reference map by orthology, which does not show that the pathway is active here.
Class: Organismal Systems > Development and regeneration

Interactions and regulation (reference wiring, genes placed by orthology)
- egfra/107383161 [EGFR] activates grb2b.
- sos2/sos1 binds grb2b.
- kras/zgc:55558 binds grb2b.
- kras/zgc:55558 activates braf.
- braf phosphorylates map2k1.
- map2k1 phosphorylates mapk3/mapk1.
- mapk3/mapk1 phosphorylates etsrp/ets1.
- mapk3/mapk1 inhibits etv6/etv7.

Genes
- spire2 (107389284): spire [K02098]
- spire1a (107394730): spire [K02098]
- piwil2 (107393558): aubergine [K02156]
- piwil1 (107393625): aubergine [K02156]
- notch1a (107395561): neurogenic locus notch homolog protein 1-like [K02599]
- cpeb1 (107381779): cytoplasmic polyadenylation element-binding protein [K02602]
- cpeb4b (107386722): cytoplasmic polyadenylation element-binding protein [K02602]
- cpeb4 (107395553): cytoplasmic polyadenylation element-binding protein [K02602]
- cpeb2 (107396570): cytoplasmic polyadenylation element-binding protein [K02602]
- etsrp (107379074): protein C-ets-1-like isoform X1 [K02678]
- ets1 (107380701): protein C-ets-1 [K02678]
- ets1 (107396209): protein c-ets-1-B-like isoform X1 [K02678]
- sos2 (107391733): son of sevenless homolog 2 [K03099]
- sos1 (107395003): son of sevenless homolog 1 [K03099]
- etv6 (107381826): transcription factor ETV6 isoform X1 [K03211]
- etv7 (107390956): transcription factor ETV7-like isoform X1 [K03211]
- 107383161: melanoma receptor tyrosine-protein kinase-like [K04361; EC 2.7.10.1]
- egfra (107383833): epidermal growth factor receptor isoform X1 [K04361; EC 2.7.10.1]
- grb2b (107376249): growth factor receptor-bound protein 2 [K04364]
- braf (107381355): serine/threonine-protein kinase B-raf isoform X1 [K04365; EC 2.7.11.1]
- map2k1 (107388720): dual specificity mitogen-activated protein kinase kinase 1 [K04368; EC 2.7.12.2]
- mapk3 (107376681): mitogen-activated protein kinase 1-like [K04371; EC 2.7.11.24]
- mapk1 (107386038): mitogen-activated protein kinase 1 [K04371; EC 2.7.11.24]
- zgc:55558 (107376655): GTPase KRas [K07827]
- kras (107388963): GTPase KRas isoform X1 [K07827]
- notch2 (107393271): Notch 2 [K20994]
- notch3 (107378341): Notch 3 [K20995]
